Organism: Punica granatum
Source: MapMan bin assignment (PLAZA 5.0)

Genes assigned to this bin (1):
- PGR142G2553

MapMan bin: Protein biosynthesis > ribosome biogenesis > large ribosomal subunit (LSU) > LSU processome > pre-60S ribosomal subunit nuclear assembly > PES-BOP1-WDR12 (PeBoW) complex > component PES
Identifier: 17.1.2.2.1.10.1
Parent bin: Protein biosynthesis > ribosome biogenesis > large ribosomal subunit (LSU) > LSU processome > pre-60S ribosomal subunit nuclear assembly > PES-BOP1-WDR12 (PeBoW) complex
